Cytoskeleton organisation > microfilament network > actin-membrane compartment interaction > NET-type actin-membrane nexus protein families > actin-binding protein (NET2)
Gossypium hirsutum, MapMan bin assignment (PLAZA 5.0)

Identifier: 20.2.5.1.2
Parent bin: Cytoskeleton organisation > microfilament network > actin-membrane compartment interaction > NET-type actin-membrane nexus protein families

Genes assigned to this bin (13):
- Gohir.A11G207100
- Gohir.D03G035900
- Gohir.A12G084600
- Gohir.A05G264700
- Gohir.D05G267100
- Gohir.A10G088100
- Gohir.A01G126550
- Gohir.D12G079801
- Gohir.A02G144700
- Gohir.D10G100000
- Gohir.A06G032100
- Gohir.D11G216200
- Gohir.D06G031301
